Pathway: Butanoate metabolism - Campylobacter concisus 13826
KEGG pathway cco00650
Organism: Campylobacter concisus 13826 (Prokaryotes > Bacteria > Campylobacterota > Campylobacter)
Derived from the reference map by orthology, which does not show that the pathway is active here.
Class: Metabolism > Carbohydrate metabolism

Reactions
  Succinate <=> Fumarate. Quinone + Succinate <=> Hydroquinone + Fumarate (R02164, EC 1.3.5.1). Catalysed by succinate dehydrogenase flavoprotein subunit: frdA (CCC13826_0425); succinate dehydrogenase iron-sulfur subunit: mfrB (CCC13826_1282); succinate dehydrogenase cytochrome b subunit: mfrE (CCC13826_1281); succinate dehydrogenase iron-sulfur subunit: frdB (CCC13826_0424); succinate dehydrogenase subunit C: frdC (CCC13826_0426).
  Pyruvate => (S)-2-Acetolactate. (S)-2-Acetolactate + CO2 <=> 2 Pyruvate (R00226, EC 2.2.1.6). Catalysed by acetolactate synthase I/II/III large subunit: ilvI (CCC13826_0140); acetolactate synthase I/III small subunit: ilvH (CCC13826_0139).
  Pyruvate => Acetyl-CoA. 2 Reduced ferredoxin + Acetyl-CoA + CO2 + 2 H+ <=> 2 Oxidized ferredoxin + Pyruvate + CoA (R01196, EC 1.2.7.1, 1.2.7.11). Catalysed by 2-oxoglutarate/2-oxoacid ferredoxin oxidoreductase subunit alpha: oorA (CCC13826_1294); 2-oxoglutarate/2-oxoacid ferredoxin oxidoreductase subunit beta: oorB (CCC13826_1293); pyruvate-ferredoxin/flavodoxin oxidoreductase: por (CCC13826_1933).
